Organism: Ostreococcus lucimarinus
Source: MapMan bin assignment (Mercator4 X4, Ensembl Plants 39)

Genes assigned to this bin (1):
- OSTLU_94921 (MPT family transporter: inner membrane translocase (import) Tim44)

MapMan bin: Protein translocation > mitochondrion > inner mitochondrion membrane TIM translocation system > Tim44 component
Identifier: 23.2.3.3
Parent bin: Protein translocation > mitochondrion > inner mitochondrion membrane TIM translocation system
